A KEGG organism pathway
Organism: Mycobacterium gallinarum (Prokaryotes > Bacteria > Actinomycetota > Mycobacterium)
Genes are placed on KEGG's reference pathway by orthology. The organism may not use every step.

Reaction sequence 1:
1. L-Serine + L-Homocysteine => L-Cystathionine. L-Serine + L-Homocysteine <=> L-Cystathionine + H2O (R01290, EC 4.2.1.22). Catalysed by cystathionine beta-synthase: MGALJ_31580.
2. L-Cystathionine <=> L-Cysteine. L-Cystathionine + H2O <=> L-Cysteine + Ammonia + 2-Oxobutanoate (R01001, EC 4.4.1.1). Catalysed by cystathionine gamma-lyase: MGALJ_05870.

Reaction sequence 2 (genes listed for only part of it):
1. L-Aspartate => 4-Phospho-L-aspartate. ATP + L-Aspartate <=> ADP + 4-Phospho-L-aspartate (R00480, EC 2.7.2.4). Catalysed by aspartate kinase: ask (MGALJ_40300).
2. 4-Phospho-L-aspartate => L-Aspartate 4-semialdehyde. L-Aspartate 4-semialdehyde + Orthophosphate + NADP+ <=> 4-Phospho-L-aspartate + NADPH + H+ (R02291, EC 1.2.1.11). Catalysed by aspartate-semialdehyde dehydrogenase: asd (MGALJ_40290).
3. L-Aspartate 4-semialdehyde <=> L-Homoserine. L-Homoserine + NAD+ <=> L-Aspartate 4-semialdehyde + NADH + H+ (R01773, EC 1.1.1.3). Catalysed by homoserine dehydrogenase: MGALJ_27300. Alternatively: L-Homoserine + NADP+ <=> L-Aspartate 4-semialdehyde + NADPH + H+ (R01775, EC 1.1.1.3). Catalysed by homoserine dehydrogenase: MGALJ_27300.
4. L-Homoserine <=> O-Succinyl-L-homoserine. Succinyl-CoA + L-Homoserine <=> CoA + O-Succinyl-L-homoserine (R01777, EC 2.3.1.46). Catalysed by homoserine O-acetyltransferase/O-succinyltransferase: metX (MGALJ_56740).
5. O-Succinyl-L-homoserine => L-Cystathionine. O-Succinyl-L-homoserine + L-Cysteine <=> L-Cystathionine + Succinate (R03260, EC 2.5.1.48). Catalysed by cystathionine gamma-synthase: MGALJ_31530.
6. From the product of step 3: L-Homoserine => O-Phospho-L-homoserine. ATP + L-Homoserine <=> ADP + O-Phospho-L-homoserine (R01771, EC 2.7.1.39). Catalysed by homoserine kinase: thrB (MGALJ_27280).
7. O-Phospho-L-homoserine => L-Cystathionine. Reaction R13363. No gene is listed for this step.
8. L-Cystathionine => L-Homocysteine. Reaction R01286. No gene is listed for this step.
9. L-Homocysteine => L-Methionine. 5-Methyltetrahydrofolate + L-Homocysteine <=> Tetrahydrofolate + L-Methionine (R00946, EC 2.1.1.13). Catalysed by 5-methyltetrahydrofolate--homocysteine methyltransferase: MGALJ_14140.

Reaction sequence 3 (genes listed for only part of it):
1. L-Methionine => S-Adenosyl-L-methionine. Orthophosphate + Diphosphate + S-Adenosyl-L-methionine <=> ATP + L-Methionine + H2O (R00177, EC 2.5.1.6). Catalysed by S-adenosylmethionine synthetase: metK (MGALJ_11680).
2. S-Adenosyl-L-methionine => S-Adenosyl-L-homocysteine. Reaction R04858. No gene is listed for this step.
3. S-Adenosyl-L-homocysteine => L-Homocysteine. S-Adenosyl-L-homocysteine + H2O <=> Adenosine + L-Homocysteine (R00192, EC 3.13.2.1). Catalysed by adenosylhomocysteinase: ahcY (MGALJ_57910).
4. L-Serine + L-Homocysteine => L-Cystathionine. Reaction R01290 (MGALJ_31580), as in step 1 of reaction sequence 1.

Further reactions:
- 5'-Methylthioadenosine => 5-Methylthio-D-ribose. 5'-Methylthioadenosine + H2O <=> Adenine + 5-Methylthio-D-ribose (R01401, EC 3.2.2.9). Catalysed by adenosylhomocysteine nucleosidase: mtnN (MGALJ_19380).
- 5'-Methylthioadenosine => S-Methyl-5-thio-D-ribose 1-phosphate. 5'-Methylthioadenosine + Orthophosphate <=> Adenine + S-Methyl-5-thio-D-ribose 1-phosphate (R01402, EC 2.4.2.28). Catalysed by 5'-methylthioadenosine phosphorylase: mtnP (MGALJ_51260); purine-nucleoside/S-methyl-5'-thioadenosine phosphorylase / adenosine deaminase: MGALJ_20210.
- S-Adenosyl-L-homocysteine => S-Ribosyl-L-homocysteine. S-Adenosyl-L-homocysteine + H2O <=> S-Ribosyl-L-homocysteine + Adenine (R00194, EC 3.2.2.9). Catalysed by adenosylhomocysteine nucleosidase: mtnN.
- O-Acetyl-L-serine + Hydrogen sulfide => L-Cysteine. O-Acetyl-L-serine + Hydrogen sulfide <=> L-Cysteine + Acetate (R00897, EC 2.5.1.47). Catalysed by cysteine synthase: MGALJ_39900.
- Methanethiol => L-Methionine. O-Acetyl-L-homoserine + Methanethiol <=> L-Methionine + Acetate (R00651, EC 2.5.1.49). Catalysed by O-acetylhomoserine (thiol)-lyase: MGALJ_56750.
- L-Homoserine => O-Acetyl-L-homoserine. Acetyl-CoA + L-Homoserine <=> CoA + O-Acetyl-L-homoserine (R01776, EC 2.3.1.31). Catalysed by homoserine O-acetyltransferase/O-succinyltransferase: metX.
- O-Acetyl-L-homoserine => L-Homocysteine. O-Acetyl-L-homoserine + Hydrogen sulfide <=> L-Homocysteine + Acetate (R01287, EC 2.5.1.49). Catalysed by O-acetylhomoserine (thiol)-lyase: MGALJ_56750.
- O-Acetyl-L-homoserine => L-Homocysteine. O-Acetyl-L-homoserine + Thiosulfate + Thioredoxin + H+ <=> L-Homocysteine + Sulfite + Thioredoxin disulfide + Acetate (R02026). Catalysed by cystathionine gamma-synthase: MGALJ_31530; O-acetylhomoserine (thiol)-lyase: MGALJ_56750.
- O-Acetyl-L-homoserine => L-Cystathionine. O-Acetyl-L-homoserine + L-Cysteine <=> L-Cystathionine + Acetate (R03217, EC 2.5.1.48). Catalysed by cystathionine gamma-synthase: MGALJ_31530.
- O-Succinyl-L-homoserine => 2-Oxobutanoate. O-Succinyl-L-homoserine + H2O <=> 2-Oxobutanoate + Succinate + Ammonia (R00999, EC 2.5.1.48). Catalysed by cystathionine gamma-synthase: MGALJ_31530.
- 2-Oxobutanoate <=> (S)-2-Aminobutanoate. (S)-2-Aminobutanoate + 2-Oxoglutarate <=> 2-Oxobutanoate + L-Glutamate (R10991, EC 2.6.1.42). Catalysed by branched-chain amino acid aminotransferase: ilvE (MGALJ_20750).
- (S)-2-Aminobutanoate => gamma-L-Glutamyl-L-2-aminobutyrate. ATP + L-Glutamate + (S)-2-Aminobutanoate <=> ADP + Orthophosphate + gamma-L-Glutamyl-L-2-aminobutyrate (R10993, EC 6.3.2.2). Catalysed by glutamate---cysteine ligase: egtA (MGALJ_40210).
- O-Succinyl-L-homoserine => L-Homocysteine. O-Succinyl-L-homoserine + Hydrogen sulfide <=> L-Homocysteine + Succinate (R01288, EC 2.5.1.48, 2.5.1.-). Catalysed by cystathionine gamma-synthase: MGALJ_31530; O-succinylhomoserine sulfhydrylase: metZ (MGALJ_49350).
- L-Cysteine <=> Pyruvate. L-Cysteine + H2O <=> Hydrogen sulfide + Pyruvate + Ammonia (R00782, EC 4.4.1.1). Catalysed by cystathionine gamma-lyase: MGALJ_05870.
- Mercaptopyruvate => Pyruvate. Mercaptopyruvate + Thioredoxin <=> Hydrogen sulfide + Pyruvate + Thioredoxin disulfide (R03105, EC 2.8.1.2). Catalysed by thiosulfate/3-mercaptopyruvate sulfurtransferase: MGALJ_36500, MGALJ_38690, sseA (MGALJ_57580).
- L-Cystine => Thiocysteine. L-Cystine + H2O <=> Pyruvate + Ammonia + Thiocysteine (R02408, EC 4.4.1.1). Catalysed by cystathionine gamma-lyase: MGALJ_05870.
- O-Phospho-L-serine <=> 3-Phosphonooxypyruvate. O-Phospho-L-serine + 2-Oxoglutarate <=> 3-Phosphonooxypyruvate + L-Glutamate (R04173, EC 2.6.1.52). Catalysed by phosphoserine aminotransferase: serC (MGALJ_35590).
- 3-Phosphonooxypyruvate <=> 3-Phospho-D-glycerate. 3-Phospho-D-glycerate + NAD+ <=> 3-Phosphonooxypyruvate + NADH + H+ (R01513, EC 1.1.1.95). Catalysed by D-3-phosphoglycerate dehydrogenase / 2-oxoglutarate reductase: MGALJ_03370, serA (MGALJ_05730), serA2 (MGALJ_55290).
- O-Phospho-L-serine => L-Cysteine. O-Phospho-L-serine + Hydrogen sulfide <=> L-Cysteine + Orthophosphate (R07274, EC 2.5.1.47). Catalysed by cysteine synthase: MGALJ_39900.
- O-Phospho-L-serine => S-Sulfo-L-cysteine. O-Phospho-L-serine + Thiosulfate <=> S-Sulfo-L-cysteine + Orthophosphate (R12092, EC 2.8.5.1). Catalysed by S-sulfo-L-cysteine synthase (3-phospho-L-serine-dependent): cysK2 (MGALJ_18520).
- (2R)-3-Sulfolactate <=> 3-Sulfopyruvate. (2R)-3-Sulfolactate + NAD+ <=> 3-Sulfopyruvate + NADH + H+ (R07136, EC 1.1.1.37). Catalysed by malate dehydrogenase: mdh (MGALJ_28320).

The pathway described above: Cysteine and methionine metabolism - Mycobacterium gallinarum
KEGG pathway mgau00270
Class: Metabolism > Amino acid metabolism

Modules complete in this genome:
- Cysteine biosynthesis, homocysteine + serine => cysteine (M00338)
